Polypeptide chain elongation in Streptomyces xiamenensis

Class: Protein biosynthesis. Proteins placed by automatic annotation (unreviewed entries).

Other members. Genes: efp (SXIM_03470, A0A0F7CMT7)
